Abscisic acid homeostasis

Organism: Oryza meyeriana var. granulata
Source: Plant Reactome R-OGR-9608520; GO: abscisic acid homeostasis (GO:1902265)

Inferred computationally, by protein orthology, from the curated rice pathway; names of forms and residue numbers follow that pathway's proteins.

Part of: Hormone signaling, transport, and metabolism
Contains the pathways:
- Abscisic acid biosynthesis

Genes (sub-pathways included) (28): GrLcomp108570_c0_seq10, GrLcomp108570_c0_seq8, GrLcomp109470_c0_seq1, GrLcomp109470_c0_seq2, GrLcomp109470_c0_seq6, GrLcomp109470_c0_seq8, GrLcomp110068_c1_seq10, GrLcomp110068_c1_seq2, GrLcomp110068_c1_seq4, GrLcomp110068_c1_seq5, GrLcomp110068_c1_seq6, GrLcomp110068_c1_seq7, GrLcomp110068_c1_seq8, GrLcomp110068_c1_seq9, GrLcomp110107_c0_seq1, GrLcomp110107_c0_seq10, GrLcomp110107_c0_seq11, GrLcomp110107_c0_seq12, GrLcomp110107_c0_seq2, GrLcomp110107_c0_seq3, GrLcomp110107_c0_seq4, GrLcomp110107_c0_seq5, GrLcomp110107_c0_seq6, GrLcomp110107_c0_seq7, GrLcomp110107_c0_seq8, GrLcomp110107_c0_seq9, GrLcomp60152_c0_seq1, GrLcomp79301_c0_seq1